Organism: Solanum lycopersicum
Source: MapMan bin assignment (PLAZA 5.0)

Small (9):
- LOC101250317 (rac-like GTP-binding protein ARAC7)
- Solyc02g077400.4
- LOC101265779 (rac-like GTP-binding protein 5)
- LOC101251031 (rac-like GTP-binding protein 5)
- LOC104645763 (ROP GTPases family protein)
- LOC101254357 (rac-like GTP-binding protein ARAC1)
- LOC101253160 (rac-like GTP-binding protein ARAC7)
- LOC101252165 (rac-like GTP-binding protein 3)
- LOC101244348 (rac-like GTP-binding protein RHO1)

Protein (8):
- LOC101245542 (rho GTPase-activating protein REN1)
- LOC101250330 (rho GTPase-activating protein 5-like)
- LOC101260369 (rho GTPase-activating protein 7-like)
- LOC101260991 (rho GTPase-activating protein 7)
- LOC101262176 (rho GTPase-activating protein 5)
- LOC101263756 (rho GTPase-activating protein 2)
- LOC101263759 (Rho GTPase activating protein 2)
- Solyc06g084450.4

RopGEF guanine nucleotide exchange factor activities (15):
LOC101268846, Solyc08g016050.4, Solyc07g032730.4, KPP, LOC101250798, LOC101255922, LOC101250066, LOC101249771, Solyc08g006550.4, LOC101268788, LOC101251652, LOC101256509, Solyc12g096220.2, Solyc04g082110.4, LOC101248400

Guanine nucleotide dissociation inhibitor (5):
LOC101249460, LOC101249491, LOC101256241, LOC101256270, LOC101261404

Effector activities (21):
- LOC101253442 (BAC19.5)
- LOC101256279 (uncharacterized LOC101256279)
- LOC101252286 (uncharacterized LOC101252286)
- LOC101255915 (interactor of constitutive active ROPs 2, chloroplastic)
- LOC101250544 (CRIB domain-containing protein RIC10-like)
- LOC101259699 (CRIB domain-containing protein RIC10)
- LOC101243801 (uncharacterized LOC101243801)
- LOC101249607 (interactor of constitutive active ROPs 3)
- LOC101245112 (interactor of constitutive active ROPs 3)
- LOC101246097 (uncharacterized LOC101246097)
- Solyc07g056650.4
- LOC101255634 (CRIB domain-containing protein RIC10)
- Solyc03g051920.4
- Solyc09g098425.1
- LOC101267384 (interactor of constitutive active ROPs 4)
- LOC101265031 (CRIB domain-containing protein RIC6-like)
- LOC101251636 (interactor of constitutive active ROPs 2, chloroplastic-like)
- LOC101260516 (uncharacterized LOC101260516)
- LOC101255861 (CRIB domain-containing protein RIC11-like)
- Solyc06g083800.4
- LOC101256148 (CRIB domain-containing protein RIC4-like)

Interactive protein kinase (1):
LOC101263279

Interactive protein kinase (7):
LOC101267907, LOC101243824, LOC101265279, Solyc04g014410.4, LOC101265650, Solyc07g006620.4, Solyc11g010730.3

MapMan bin: Multi-process regulation > Rop-GTPase regulatory system
Identifier: 27.4
Parent bin: Multi-process regulation
Child terms with annotated genes: Multi-process regulation > Rop-GTPase regulatory system > small GTPase (ROP) (9); Multi-process regulation > Rop-GTPase regulatory system > ROP-activating protein (RopGAP) (8); Multi-process regulation > Rop-GTPase regulatory system > RopGEF guanine nucleotide exchange factor activities (15); Multi-process regulation > Rop-GTPase regulatory system > guanine nucleotide dissociation inhibitor (RopGDI) (5); Multi-process regulation > Rop-GTPase regulatory system > ROP GTPase effector activities (21); Multi-process regulation > Rop-GTPase regulatory system > GTPase interactive protein kinase (NCRK) (1); Multi-process regulation > Rop-GTPase regulatory system > GTPase interactive protein kinase (RBK/RRK) (7)
